EMBL GEMs Corynebacterium simulans PES1: Histidine metabolism
Organism: Corynebacterium simulans PES1
14 reactions and 15 genes.
The model file names no subsystems; reactions are grouped by the subsystem or pathway that their identifiers have in BiGG, VMH, KEGG or MetaCyc, so a group may be only a fragment of its pathway.

reaction | equation | compartment | EC | gene rule | PMID
Phosphoribosylpyrophosphate synthetase | ATP + Alpha-D-Ribose 5-phosphate <=> AMP + H+ + 5-Phospho-alpha-D-ribose 1-diphosphate | cytosol | 2.7.6.1 | WP_062035541.1 | -
ATP phosphoribosyltransferase | ATP + 5-Phospho-alpha-D-ribose 1-diphosphate => Diphosphate + 1-(5-Phosphoribosyl)-ATP | cytosol | 2.4.2.17 | hisG | -
Phosphoribosyl-ATP pyrophosphatase | H2O + 1-(5-Phosphoribosyl)-ATP => H+ + Diphosphate + 1-(5-Phosphoribosyl)-AMP | cytosol | 3.6.1.31 | WP_062035036.1 | -
Phosphoribosyl-AMP cyclohydrolase | H2O + 1-(5-Phosphoribosyl)-AMP => 1-(5-Phosphoribosyl)-5-[(5-phosphoribosylamino)methylideneamino]imidazole-4-carboxamide | cytosol | 3.5.4.19 | hisI | -
1-(5-phosphoribosyl)-5-[(5-phosphoribosylamino)methylideneamino)imidazole-4-carboxamide isomerase | 1-(5-Phosphoribosyl)-5-[(5-phosphoribosylamino)methylideneamino]imidazole-4-carboxamide <=> 5-[(5-phospho-1-deoxyribulos-1-ylamino)methylideneamino]-1-(5-phosphoribosyl)imidazole-4-carboxamide | cytosol | 5.3.1.16 | WP_062038317.1 | -
Imidazole-glycerol-3-phosphate synthase | L-Glutamine + 5-[(5-phospho-1-deoxyribulos-1-ylamino)methylideneamino]-1-(5-phosphoribosyl)imidazole-4-carboxamide => 5-Amino-1-(5-Phospho-D-ribosyl)imidazole-4-carboxamide + D-erythro-1-(Imidazol-4-yl)glycerol 3-phosphate + L-Glutamate + H+ | cytosol | 4.1.3.- | WP_062038324.1 | -
Imidazoleglycerol-phosphate dehydratase | D-erythro-1-(Imidazol-4-yl)glycerol 3-phosphate => H2O + 3-(Imidazol-4-yl)-2-oxopropyl phosphate | cytosol | 4.2.1.19 | WP_062038307.1 | -
Histidinol-phosphate transaminase | L-Glutamate + 3-(Imidazol-4-yl)-2-oxopropyl phosphate => 2-Oxoglutarate + L-Histidinol phosphate | cytosol | 2.6.1.9 | WP_062036258.1 or WP_062038304.1 | -
Histidinol-phosphatase | H2O + L-Histidinol phosphate => L-Histidinol + Phosphate | cytosol | 3.1.3.15 | WP_062035643.1 | -
Histidinol dehydrogenase | H2O + L-Histidinol + 2 NAD+ => 3 H+ + L-Histidine + 2 NADH | cytosol | 1.1.1.23 | WP_062038301.1 | -
Histidase r | L-Histidine => Ammonium + Urocanate | cytosol | 4.3.1.3 | WP_062035410.1 | -
Urocanase | H2O + Urocanate => 4-Imidazolone-5-propanoate | cytosol | 4.2.1.49 | WP_062035409.1 | -
Imidazolonepropionase | H2O + 4-Imidazolone-5-propanoate => H+ + N-Formimidoyl-L-glutamate | cytosol | 3.5.2.7 | WP_062035408.1 | -
Formimidoylglutamase | H+ + H2O + N-Formimidoyl-L-glutamate => L-Glutamate + Formamide | cytosol | 3.5.3.8 | hutG | -

Genes: hisG, hutG, WP_062035410.1, WP_062038301.1, WP_062035643.1, WP_062036258.1, WP_062038304.1, WP_062038324.1, WP_062038307.1, WP_062035408.1, hisI, WP_062035036.1, WP_062038317.1, WP_062035541.1, WP_062035409.1